L-proline biosynthesis in Vidua chalybeata

Class: Amino-acid biosynthesis. Proteins placed by automatic annotation (unreviewed entries).

Sub-pathway: L-glutamate 5-semialdehyde from L-glutamate
Step 2 of 2: glutamate-5-semialdehyde dehydrogenase (EC 1.2.1.41). Genes: Aldh18a1 (VIDCHA_R04734, A0A851KRN0)
  L-glutamate 5-semialdehyde + phosphate + NADP(+) = L-glutamyl 5-phosphate + NADPH + H(+) [RHEA:19541]

Sub-pathway: L-glutamate 5-semialdehyde from L-ornithine
Step 1 of 1: ornithine aminotransferase (EC 2.6.1.13). Genes: Oat (VIDCHA_R08777, A0A851K8P0)
  a 2-oxocarboxylate + L-ornithine = L-glutamate 5-semialdehyde + an L-alpha-amino acid [RHEA:13877]
  L-ornithine + 2-oxoglutarate = L-glutamate 5-semialdehyde + L-glutamate [RHEA:25160]

Sub-pathway: L-proline from L-glutamate 5-semialdehyde
Step 1 of 1: pyrroline-5-carboxylate reductase (EC 1.5.1.2). Genes: Pycr2 (VIDCHA_R15163, A0A851KUN7)
  L-proline + NAD(+) = (S)-1-pyrroline-5-carboxylate + NADH + 2 H(+) [RHEA:14105]
  L-proline + NADP(+) = (S)-1-pyrroline-5-carboxylate + NADPH + 2 H(+) [RHEA:14109]
Step 1 of 1: pyrroline-5-carboxylate reductase (EC 1.5.1.2). Genes: Pycr3 (VIDCHA_R01591, A0A851L4Q6)
  L-proline + NADP(+) = (S)-1-pyrroline-5-carboxylate + NADPH + 2 H(+) [RHEA:14109]
  L-proline + NAD(+) = (S)-1-pyrroline-5-carboxylate + NADH + 2 H(+) [RHEA:14105]
